UDP-alpha-D-glucuronate biosynthesis in Pantherophis guttatus

Class: Nucleotide-sugar biosynthesis. Proteins placed by automatic annotation (unreviewed entries).

Sub-pathway: UDP-alpha-D-glucuronate from UDP-alpha-D-glucose
Step 1 of 1: UDP-glucose 6-dehydrogenase (EC 1.1.1.22). Genes: UGDH (A0A6P9C981)
  UDP-alpha-D-glucose + 2 NAD(+) + H2O = UDP-alpha-D-glucuronate + 2 NADH + 3 H(+) [RHEA:23596]
